Chst7
Organism: Mus musculus (translated from human by orthology)
Evidence: text mining, prediction, high-throughput screens or automatic expansion of pathway diagrams; not curated as such by hand
Identifier: Q9EP78
Protein name: Carbohydrate sulfotransferase 7

Text-mined or predicted regulation:
- E2f4 (Transcription factor E2F4) regulates transcription of Chst7 [HTRIdb, PAZAR, DoRothEA confidence D; PMID 17531812]
- Transcription factors without a cited paper, each regulates transcription of Chst7: Cebpa, Ctcf, E2f1, Ets1, Foxa1, Gata3, Prdm14, Stat1 [PAZAR, DoRothEA confidence D]; Gata2 [ARACNe-GTEx, PAZAR, DoRothEA confidence D]